# Cytoskeleton organisation > microfilament network > actin polymerisation > SCAR/WAVE ARP2/3-activating complex

Organism: Glycine max
Source: MapMan bin assignment (PLAZA 5.0)

Cytoskeleton organisation > microfilament network > actin polymerisation > SCAR/WAVE ARP2/3-activating complex > component PIROGI (2):
- LOC100775991 (protein PIR)
- LOC100814483 (protein PIR)

Cytoskeleton organisation > microfilament network > actin polymerisation > SCAR/WAVE ARP2/3-activating complex > component NAP1 (1):
- LOC100780997 (protein NAP1)

Cytoskeleton organisation > microfilament network > actin polymerisation > SCAR/WAVE ARP2/3-activating complex > component BRK1 (2):
LOC100785557, LOC100500536

Cytoskeleton organisation > microfilament network > actin polymerisation > SCAR/WAVE ARP2/3-activating complex > component SCAR (6):
LOC100775755, LOC100785016, LOC100819788, LOC100814240, LOC100806495, LOC100793542

Cytoskeleton organisation > microfilament network > actin polymerisation > SCAR/WAVE ARP2/3-activating complex > component ABIL (12):
- Glyma.05G123100
- LOC100775481 (probable protein ABIL5)
- LOC100778182 (protein ABIL1)
- LOC100779192 (protein ABIL1)
- LOC100781924 (protein ABIL2)
- LOC100790846 (protein ABIL1)
- LOC100792562 (probable protein ABIL5)
- LOC100793829 (probable protein ABIL5)
- LOC100798609 (probable protein ABIL5-like)
- LOC100806297 (protein ABIL2)
- LOC100808485 (protein ABIL2-like)
- LOC100809282 (protein ABIL1)

Identifier: 20.2.2.2
Parent bin: Cytoskeleton organisation > microfilament network > actin polymerisation
Child terms with annotated genes: Cytoskeleton organisation > microfilament network > actin polymerisation > SCAR/WAVE ARP2/3-activating complex > component PIROGI (2); Cytoskeleton organisation > microfilament network > actin polymerisation > SCAR/WAVE ARP2/3-activating complex > component NAP1 (1); Cytoskeleton organisation > microfilament network > actin polymerisation > SCAR/WAVE ARP2/3-activating complex > component BRK1 (2); Cytoskeleton organisation > microfilament network > actin polymerisation > SCAR/WAVE ARP2/3-activating complex > component SCAR (6); Cytoskeleton organisation > microfilament network > actin polymerisation > SCAR/WAVE ARP2/3-activating complex > component ABIL (12)
